Solute transport > carrier-mediated transport > IT superfamily > phosphate transporter (PHO)
Brassica rapa, MapMan bin assignment (PLAZA 5.0)

Identifier: 24.2.7.4
Parent bin: Solute transport > carrier-mediated transport > IT superfamily

Genes assigned to this bin (21):
BraA01t03288Z BraA02t06592Z BraA02t08350Z BraA02t08629Z BraA06t24187Z BraA06t24189Z BraA06t24190Z BraA06t27209Z BraA06t27210Z BraA07t28696Z BraA07t30808Z BraA07t31107Z BraA07t31162Z BraA08t34071Z BraA08t34687Z BraA09t36031Z BraA09t38021Z BraA09t38024Z BraA09t39512Z BraA09t41616Z BraA09t41617Z
